Valine, leucine and isoleucine biosynthesis - Phreatobacter cathodiphilus
KEGG pathway phr00290
Organism: Phreatobacter cathodiphilus (Prokaryotes > Bacteria > Alphaproteobacteria > Phreatobacter)
Genes are placed on KEGG's reference pathway by orthology. The organism may not use every step.
Class: Metabolism > Amino acid metabolism

[Valine/isoleucine biosynthesis, pyruvate => valine / 2-oxobutanoate => isoleucine (module M00019, complete in this genome)]
1) Pyruvate => (S)-2-Acetolactate. (S)-2-Acetolactate + CO2 <=> 2 Pyruvate (R00226, EC 2.2.1.6). Catalysed by acetolactate synthase I/II/III large subunit: C6569_00850, C6569_01200, C6569_01970, C6569_13850, C6569_15315, C6569_17575; acetolactate synthase I/III small subunit: C6569_01185.
2) (S)-2-Acetolactate <=> 3-Hydroxy-3-methyl-2-oxobutanoic acid (R05071, EC 1.1.1.86). Catalysed by ketol-acid reductoisomerase: C6569_01170.
3) 3-Hydroxy-3-methyl-2-oxobutanoic acid <=> (R)-2,3-Dihydroxy-3-methylbutanoate. (R)-2,3-Dihydroxy-3-methylbutanoate + NADP+ <=> 3-Hydroxy-3-methyl-2-oxobutanoic acid + NADPH + H+ (R04440, EC 1.1.1.86). Catalysed by ketol-acid reductoisomerase: C6569_01170.
- Alternative to steps 2-3: (S)-2-Acetolactate => (R)-2,3-Dihydroxy-3-methylbutanoate. (R)-2,3-Dihydroxy-3-methylbutanoate + NADP+ <=> (S)-2-Acetolactate + NADPH + H+ (R04439, EC 1.1.1.86). Catalysed by ketol-acid reductoisomerase: C6569_01170.
4) (R)-2,3-Dihydroxy-3-methylbutanoate => 3-Methyl-2-oxobutanoic acid. (R)-2,3-Dihydroxy-3-methylbutanoate <=> 3-Methyl-2-oxobutanoic acid + H2O (R04441, EC 4.2.1.9). Catalysed by dihydroxy-acid dehydratase: ilvD (C6569_08265), C6569_09840.
5) 3-Methyl-2-oxobutanoic acid => L-Valine. L-Valine + 2-Oxoglutarate <=> 3-Methyl-2-oxobutanoic acid + L-Glutamate (R01214, EC 2.6.1.42). Catalysed by branched-chain amino acid aminotransferase: C6569_02505, C6569_03090, C6569_07020.
6) New starting compound: 2-Oxobutanoate => (S)-2-Aceto-2-hydroxybutanoate. Pyruvate + 2-Oxobutanoate <=> (S)-2-Aceto-2-hydroxybutanoate + CO2 (R08648, EC 2.2.1.6). Catalysed by acetolactate synthase I/II/III large subunit: C6569_00850, C6569_01200, C6569_01970, C6569_13850, C6569_15315, C6569_17575; acetolactate synthase I/III small subunit: C6569_01185.
7) (S)-2-Aceto-2-hydroxybutanoate <=> (R)-3-Hydroxy-3-methyl-2-oxopentanoate (R05069, EC 1.1.1.86). Catalysed by ketol-acid reductoisomerase: C6569_01170.
8) (R)-3-Hydroxy-3-methyl-2-oxopentanoate <=> (R)-2,3-Dihydroxy-3-methylpentanoate. (R)-2,3-Dihydroxy-3-methylpentanoate + NADP+ <=> (R)-3-Hydroxy-3-methyl-2-oxopentanoate + NADPH + H+ (R05068, EC 1.1.1.86). Catalysed by ketol-acid reductoisomerase: C6569_01170.
9) (R)-2,3-Dihydroxy-3-methylpentanoate => (S)-3-Methyl-2-oxopentanoic acid. (R)-2,3-Dihydroxy-3-methylpentanoate <=> (S)-3-Methyl-2-oxopentanoic acid + H2O (R05070, EC 4.2.1.9). Catalysed by dihydroxy-acid dehydratase: ilvD, C6569_09840.
10) (S)-3-Methyl-2-oxopentanoic acid => L-Isoleucine. L-Isoleucine + 2-Oxoglutarate <=> (S)-3-Methyl-2-oxopentanoic acid + L-Glutamate (R02199, EC 2.6.1.42). Catalysed by branched-chain amino acid aminotransferase: C6569_02505, C6569_03090, C6569_07020.

[Leucine biosynthesis, 2-oxoisovalerate => 2-oxoisocaproate (module M00432, complete in this genome)]
1) 3-Methyl-2-oxobutanoic acid + Acetyl-CoA => alpha-Isopropylmalate. alpha-Isopropylmalate + CoA <=> Acetyl-CoA + 3-Methyl-2-oxobutanoic acid + H2O (R01213, EC 2.3.3.13). Catalysed by 2-isopropylmalate synthase: C6569_04045, C6569_14605.
2) alpha-Isopropylmalate <=> (2R,3S)-3-Isopropylmalate. alpha-Isopropylmalate <=> 2-Isopropylmaleate + H2O (R03968, EC 4.2.1.33). Catalysed by 3-isopropylmalate/(R)-2-methylmalate dehydratase large subunit: leuC (C6569_04680), leuC (C6569_14090); 3-isopropylmalate/(R)-2-methylmalate dehydratase small subunit: leuD (C6569_04675), leuD (C6569_21000). Then: (2R,3S)-3-Isopropylmalate <=> 2-Isopropylmaleate + H2O (R04001, EC 4.2.1.33). Catalysed by 3-isopropylmalate/(R)-2-methylmalate dehydratase large subunit: leuC; 3-isopropylmalate/(R)-2-methylmalate dehydratase small subunit: leuD.
3) (2R,3S)-3-Isopropylmalate => 4-Methyl-2-oxopentanoate. (2R,3S)-3-Isopropylmalate + NAD+ <=> (2S)-2-Isopropyl-3-oxosuccinate + NADH + H+ (R04426, EC 1.1.1.85). Catalysed by 3-isopropylmalate dehydrogenase: leuB (C6569_20165). Then: 4-Methyl-2-oxopentanoate + CO2 <=> (2S)-2-Isopropyl-3-oxosuccinate (R01652). Non-enzymatic.

[Isoleucine biosynthesis, pyruvate => 2-oxobutanoate (module M00535, partly present)]
1) Pyruvate => (R)-2-Methylmalate. Reaction R07399. No gene is listed for this step.
2) (R)-2-Methylmalate => 2-Methylmaleate. (R)-2-Methylmalate <=> 2-Methylmaleate + H2O (R03896, EC 4.2.1.35). Catalysed by 3-isopropylmalate/(R)-2-methylmalate dehydratase large subunit: leuC; 3-isopropylmalate/(R)-2-methylmalate dehydratase small subunit: leuD.
3) 2-Methylmaleate => D-erythro-3-Methylmalate. 2-Methylmaleate + H2O <=> D-erythro-3-Methylmalate (R03898, EC 4.2.1.35). Catalysed by 3-isopropylmalate/(R)-2-methylmalate dehydratase large subunit: leuC; 3-isopropylmalate/(R)-2-methylmalate dehydratase small subunit: leuD.
4) D-erythro-3-Methylmalate => 2-Oxobutanoate. 2-Oxobutanoate + CO2 + NADH + H+ <=> D-erythro-3-Methylmalate + NAD+ (R00994, EC 1.1.1.85). Catalysed by 3-isopropylmalate dehydrogenase: leuB.

[Further reactions]
- L-Threonine => 2-Oxobutanoate. L-Threonine <=> 2-Oxobutanoate + Ammonia (R00996, EC 4.3.1.19). Catalysed by threonine dehydratase: C6569_04095, C6569_05920, C6569_16370, C6569_18280, ilvA (C6569_21350).
- L-Leucine <=> 4-Methyl-2-oxopentanoate. L-Leucine + 2-Oxoglutarate <=> 4-Methyl-2-oxopentanoate + L-Glutamate (R01090, EC 2.6.1.42). Catalysed by branched-chain amino acid aminotransferase: C6569_02505, C6569_03090, C6569_07020.

[Modules complete in this genome]
- Valine/isoleucine biosynthesis, pyruvate => valine / 2-oxobutanoate => isoleucine (M00019)
- Isoleucine biosynthesis, threonine => 2-oxobutanoate => isoleucine (M00570)
- Leucine biosynthesis, 2-oxoisovalerate => 2-oxoisocaproate (M00432)
